Glyoxylate cycle in Streptomyces chattanoogensis

Class: Carbohydrate metabolism. Proteins placed by automatic annotation (unreviewed entries).

Sub-pathway: (S)-malate from isocitrate
Step 2 of 2: malate synthase (EC 2.3.3.9). Genes: ADL29_14300 (A0A0N1JYF8)
  glyoxylate + acetyl-CoA + H2O = (S)-malate + CoA + H(+) [RHEA:18181]
